D-alanine biosynthesis in Streptomonospora nanhaiensis

Class: Amino-acid biosynthesis. Proteins placed by automatic annotation (unreviewed entries).

Sub-pathway: D-alanine from L-alanine
Step 1 of 1: alanine racemase (EC 5.1.1.1). Genes: HNR12_003845 (A0A853BQ55)
  L-alanine = D-alanine [RHEA:20249]
